fructan degradation

Organism: Sorghum bicolor
Source: SorghumCyc 1.0.1 (computationally predicted pathway/genome database)

Reaction steps:
1. 6G,6-kestotetraose + H2O => 6G-kestotriose + fructose (EC 3.2.1.-; RXN-1863)
   no enzyme is linked to this step in the database
2. 1-kestotriose + H2O => fructose + sucrose (EC 3.2.1.80; RXN-1841)
   enzyme: beta-fructofuranosidase, insoluble isoenzyme 1 precursor, putative, expressed, encoded by Sb03g047060.1 (SB03G047060.1), Sb01g008910.1 (SB01G008910.1), Sb0067s002010.1 (SB0067S002010.1), Sb0067s002110.1 (SB0067S002110.1), Sb0067s002130.1 (SB0067S002130.1), Sb0067s002240.1 (SB0067S002240.1), Sb06g023760.1 (SB06G023760.1), Sb06g031910.1 (SB06G031910.1), Sb06g031920.1 (SB06G031920.1), Sb06g031930.1 (SB06G031930.1), Sb04g000620.1 (SB04G000620.1), Sb04g021810.1 (SB04G021810.1), Sb04g021810.2 (SB04G021810.2), Sb04g021810.3 (SB04G021810.3)

Genes (14): Sb03g047060.1, Sb01g008910.1, Sb0067s002010.1, Sb0067s002110.1, Sb0067s002130.1, Sb0067s002240.1, Sb06g023760.1, Sb06g031910.1, Sb06g031920.1, Sb06g031930.1, Sb04g000620.1, Sb04g021810.1, Sb04g021810.2, Sb04g021810.3

Identifier: PWY-862
Synonyms: fructan mobilization
Pathway class: Sugars; Polysaccharides
Expected taxonomic range: Embryophyta
Evidence: computational
